Pathway: mRNA surveillance pathway - Boleophthalmus pectinirostris (great blue-spotted mudskipper)
KEGG pathway bpec03015
Organism: Boleophthalmus pectinirostris (great blue-spotted mudskipper) (Eukaryotes > Animals > Fishes > other Teleostei)
Derived from the reference map by orthology, which does not show that the pathway is active here.
Class: Genetic Information Processing > Translation

## Interactions and regulation (reference wiring, genes placed by orthology)
* ncbp1 binds ncbp2 and upf1/110170500 [UPF1].
* clp1 binds pcf11.
* The complex of fip1l1b + cpsf3 + cpsf2 + cpsf1 + cpsf4 binds the complex of wdr33 + wdr82/110168716 [WDR82] + ppp1cc group (ppp1cc, ppp1caa, 110153634 [PPP1C], 110168800 [PPP1C], 110171048 [PPP1C]) + ssu72.
* nxf1a binds nxt2.
* sympk binds the complex of cstf1 + cstf2 + cstf3.
* 110172955 [MSI] binds pabpc4/pabpc1b/pabpc1a.
* etf1b binds the complex of upf1/110170500 [UPF1] + upf2 + upf3b/upf3a.
* The complex of upf1/110170500 [UPF1] + upf2 + upf3b/upf3a binds gspt1l/gspt1.
* gspt1l/gspt1 binds pabpc4/pabpc1b/pabpc1a.
* smg1 binds ppp2cb group (ppp2cb, ppp2r1bb, ppp2r2d, ppp2r2ca, ppp2r3c, ppp2r3b, ppp2r5eb, ppp2r5b, ppp2r5d, ppp2r5cb, ppp2r5a, 110157661 [PPP2C], 110163968 [PPP2C], 110155209 [PPP2R2], 110162290 [PPP2R2], 110162417 [PPP2R2], 110159675 [PPP2R3], 110159685 [PPP2R3], 110155305 [PPP2R5]) and smg7.
* smg1 activates upf1/110170500 [UPF1] by phosphorylation and binding.
* smg7 binds smg5 and upf1/110170500 [UPF1].
* smg5 binds upf1/110170500 [UPF1].
* ppp2cb group binds smg5 and smg6.
* smg6 binds upf1/110170500 [UPF1].
* hbs1l binds pelo.

## Genes
* rnmt (110172365): LOW QUALITY PROTEIN: mRNA cap guanine-N7 methyltransferase [K00565; EC 2.1.1.56]
* etf1b (110160678): peptide chain release factor subunit 1 [K03265]
* gspt1l (110154430): peptide chain release factor subunit 3 [K03267]
* gspt1 (110159584): peptide chain release factor subunit 3 [K03267]
* ppp2r1bb (110154099): serine/threonine-protein phosphatase 2A 65 kDa regulatory subunit A alpha isoform [K03456]
* 110155209: serine/threonine-protein phosphatase 2A 55 kDa regulatory subunit B alpha isoform [K04354]
* ppp2r2d (110157013): serine/threonine-protein phosphatase 2A 55 kDa regulatory subunit B delta isoform [K04354]
* 110162290: serine/threonine-protein phosphatase 2A 55 kDa regulatory subunit B beta isoform isoform X1 [K04354]
* 110162417: serine/threonine-protein phosphatase 2A 55 kDa regulatory subunit B beta isoform isoform X1 [K04354]
* ppp2r2ca (110165387): serine/threonine-protein phosphatase 2A 55 kDa regulatory subunit B gamma isoform-like [K04354]
* 110157661: serine/threonine-protein phosphatase 2A catalytic subunit alpha isoform [K04382; EC 3.1.3.16]
* 110163968: serine/threonine-protein phosphatase 2A catalytic subunit beta isoform-like [K04382; EC 3.1.3.16]
* ppp2cb (110172513): serine/threonine-protein phosphatase 2A catalytic subunit beta isoform [K04382; EC 3.1.3.16]
* sympk (110160756): symplekin [K06100]
* 110153634: serine/threonine-protein phosphatase PP1-beta catalytic subunit [K06269; EC 3.1.3.16]
* ppp1cc (110163334): serine/threonine-protein phosphatase PP1-gamma catalytic subunit [K06269; EC 3.1.3.16]
* ppp1caa (110167732): serine/threonine-protein phosphatase PP1-alpha catalytic subunit-like isoform X1 [K06269; EC 3.1.3.16]
* 110168800: serine/threonine-protein phosphatase PP1-beta catalytic subunit-like [K06269; EC 3.1.3.16]
* 110171048: serine/threonine-protein phosphatase alpha-2 isoform-like [K06269; EC 3.1.3.16]
* pelo (110171046): protein pelota [K06965]
* smg1 (110167831): serine\/threonine-protein kinase SMG1 [K08873; EC 2.7.11.1]
* smg6 (110158534): protein SMG6 [K11124; EC 3.1.-.-]
* smg5 (110162737): protein SMG5 [K11125]
* ppp2r3c (110155563): serine/threonine-protein phosphatase 2A regulatory subunit B'' subunit gamma [K11583]
* 110159675: serine/threonine-protein phosphatase 2A regulatory subunit B'' subunit alpha-like [K11583]
* 110159685: serine/threonine-protein phosphatase 2A regulatory subunit B'' subunit alpha-like [K11583]
* ppp2r3b (110170580): serine/threonine-protein phosphatase 2A regulatory subunit B'' subunit beta isoform X1 [K11583]
* ppp2r5eb (110153062): serine/threonine-protein phosphatase 2A 56 kDa regulatory subunit epsilon isoform isoform X1 [K11584]
* 110155305: serine/threonine-protein phosphatase 2A 56 kDa regulatory subunit gamma isoform [K11584]
* ppp2r5b (110156243): serine/threonine-protein phosphatase 2A 56 kDa regulatory subunit beta isoform [K11584]
* ppp2r5d (110166503): serine/threonine-protein phosphatase 2A 56 kDa regulatory subunit delta isoform [K11584]
* ppp2r5cb (110168303): serine/threonine-protein phosphatase 2A 56 kDa regulatory subunit gamma isoform-like isoform X1 [K11584]
* ppp2r5a (110173899): serine/threonine-protein phosphatase 2A 56 kDa regulatory subunit alpha isoform [K11584]
* acin1b (110172043): apoptotic chromatin condensation inducer in the nucleus-like isoform X1 [K12875]
* rbm8a (110172752): RNA-binding protein 8A [K12876]
* magoh (110154823): protein mago nashi [K12877]
* alyref (110158204): THO complex subunit 4 [K12881]
* 110173859: THO complex subunit 4 [K12881]
* ncbp1 (110155794): nuclear cap-binding protein subunit 1 [K12882]
* ncbp2 (110162824): nuclear cap-binding protein subunit 2 [K12883]
* eif4a3 (110166011): eukaryotic initiation factor 4A-III [K13025; EC 5.6.2.7]
* taf15 (110174344): RNA-binding protein FUS [K13098]
* pnn (110155475): pinin [K13114]
* pabpc4 (110155290): polyadenylate-binding protein 4-like [K13126]
* pabpc1b (110168847): polyadenylate-binding protein 1-like [K13126]
* pabpc1a (110171445): polyadenylate-binding protein 1 [K13126]
* srrm1 (110155294): serine/arginine repetitive matrix protein 1 [K13171]
* rngtt (110173038): mRNA-capping enzyme [K13917; EC 2.7.7.50, 3.6.1.74]
* nxf1a (110158932): nuclear RNA export factor [K14284]
* nxt2 (110158127): NTF2-related export protein 1/2 [K14285]
* pym1 (110164834): partner of Y14 and mago [K14294]
* casc3 (110175089): protein CASC3 [K14323]
* sap18 (110153294): histone deacetylase complex subunit SAP18 [K14324]
* rnps1 (110169243): RNA-binding protein with serine-rich domain 1 [K14325]
* 110173703: RNA-binding protein with serine-rich domain 1 [K14325]
* 110170500: regulator of nonsense transcripts 1-like isoform X1 [K14326; EC 5.6.2.5, 5.6.2.3]
* upf1 (110174793): regulator of nonsense transcripts 1 [K14326; EC 5.6.2.5, 5.6.2.3]
* upf2 (110161872): regulator of nonsense transcripts 2 [K14327]
* upf3b (110158942): regulator of nonsense transcripts 3 [K14328]
* upf3a (110170659): regulator of nonsense transcripts 3 [K14328]
* papolg (110154508): LOW QUALITY PROTEIN: poly(A) polymerase gamma [K14376; EC 2.7.7.19]
* 110157790: poly(A) polymerase type 3-like [K14376; EC 2.7.7.19]
* 110173706: poly(A) polymerase type 3-like [K14376; EC 2.7.7.19]
* pabpn1 (110166314): polyadenylate-binding protein 2 [K14396]
* pabpn1l (110172903): polyadenylate-binding protein 2 [K14396]
* cpsf6 (110156005): cleavage and polyadenylation specificity factor subunit 6/7 [K14398]
* 110173058: cleavage and polyadenylation specificity factor subunit 6/7 [K14398]
* clp1 (110163851): polyribonucleotide 5'-hydroxyl-kinase Clp1-like [K14399; EC 2.7.1.78]
* pcf11 (110159880): pre-mRNA cleavage complex 2 protein Pcf11 [K14400]
* cpsf1 (110167166): cleavage and polyadenylation specificity factor subunit 1 [K14401]
* cpsf2 (110164236): cleavage and polyadenylation specificity factor subunit 2 [K14402]
* cpsf3 (110155234): cleavage and polyadenylation specificity factor subunit 3 [K14403; EC 3.1.27.-]
* cpsf3 (110173245): cleavage and polyadenylation specificity factor subunit 3 [K14403; EC 3.1.27.-]
* cpsf4 (110162305): cleavage and polyadenylation specificity factor subunit 4 [K14404]
* fip1l1b (110172573): pre-mRNA 3'-end-processing factor FIP1 [K14405]
* cstf1 (110170246): cleavage stimulation factor subunit 1 [K14406]
* cstf2 (110158865): cleavage stimulation factor subunit 2 [K14407]
* cstf3 (110175242): cleavage stimulation factor subunit 3 [K14408]
* smg7 (110165841): protein SMG7 [K14409]
* 110172955: RNA-binding protein Musashi homolog 1-like [K14411]
* hbs1l (110156773): elongation factor 1 alpha-like protein [K14416]
* wdr82 (110168571): WD repeat-containing protein 82 [K14962]
* 110168716: WD repeat-containing protein 82-like [K14962]
* wdr33 (110172742): polyadenylation factor subunit 2 [K15542]
* ssu72 (110168721): RNA polymerase II subunit A C-terminal domain phosphatase SSU72 [K15544; EC 3.1.3.16]
* ddx19a (110157858): ATP-dependent RNA helicase DDX19B-like [K18655; EC 5.6.2.7]
* ddx19b (110165720): ATP-dependent RNA helicase DDX19B-like [K18655; EC 5.6.2.7]
* gle1 (110172461): nucleoporin GLE1 [K18723]
* tardbpa (110164563): TAR DNA-binding protein 43 [K23600]
* tardbpb (110168628): TAR DNA-binding protein 43 [K23600]
